One subsystem of Path2Models BMID000000140519, a genome-scale metabolic model of Carnobacterium sp. (strain 17-4): 2 reactions and 3 genes.
The model assigns no subsystems; reactions are grouped by the KEGG pathway of their KEGG reaction, so a group may be only a fragment of its pathway. Arrows are two-way because the pipeline did not curate directions.

1. acetaldehyde:NAD+ oxidoreductase (CoA-acetylating), EC 1.2.1.10
   H(+) + NADH(2-) + acetyl-CoA(4-) <=> CoA + acetaldehyde + NAD(+)  (intracellular)
   Genes: CAR_c06980 or MetaCyc_GHHT_1921_MONOMER
   KEGG R00228

2. R03966, EC 5.3.2.-, 5.3.2.6
   (3E)-2-oxohex-3-enedioate <=> (3E)-2-oxohex-3-enedioate  (intracellular)
   Genes: CAR_c02760
   KEGG R03966

Genes: CAR_c02760, CAR_c06980, MetaCyc_GHHT_1921_MONOMER

Subsystem: Dioxin degradation